# Phytohormone action > gibberellin > perception and signal transduction > substrate adaptor of SCF ubiquitin ligase (SLY)

Organism: Acer truncatum
Source: MapMan bin assignment (PLAZA 5.0)

Genes assigned to this bin (3):
- Atru.chr13.769
- Atru.chr5.1400
- Atru.chr6.3374

Identifier: 11.6.2.3
Parent bin: Phytohormone action > gibberellin > perception and signal transduction
